Organism: Allomuricauda ruestringensis DSM 13258. Proteins placed by automatic annotation (unreviewed entries).

Sub-pathway: FAD from FMN
Step 1 of 1: FAD synthase (EC 2.7.7.2); riboflavin kinase (EC 2.7.1.26). Genes: Murru_1669 (G2PIJ5)
  FMN + ATP + H(+) = FAD + diphosphate [RHEA:17237]
  riboflavin + ATP = FMN + ADP + H(+) [RHEA:14357]

Pathway: FAD biosynthesis (cofactor biosynthesis) in Allomuricauda ruestringensis DSM 13258.
